Pathway: Ribosome - Geobacter metallireducens
KEGG pathway gme03010
Organism: Geobacter metallireducens (Prokaryotes > Bacteria > Thermodesulfobacteriota > Geobacter)
The steps and any description are KEGG's general ones. This genome's genes are matched to them by orthology.
Class: Genetic Information Processing > Translation

Genes
- rplA (Gmet_0616): large subunit ribosomal protein L1 [K02863]
- rplJ (Gmet_0617): large subunit ribosomal protein L10 [K02864]
- rplK (Gmet_0615): large subunit ribosomal protein L11 [K02867]
- rplM (Gmet_0606): large subunit ribosomal protein L13 [K02871]
- rplN (Gmet_0636): large subunit ribosomal protein L14 [K02874]
- rplO (Gmet_0645): large subunit ribosomal protein L15 [K02876]
- rplP (Gmet_0633): large subunit ribosomal protein L16 [K02878]
- rplQ (Gmet_0654): large subunit ribosomal protein L17 [K02879]
- rplR (Gmet_0642): large subunit ribosomal protein L18 [K02881]
- rplS (Gmet_2866): large subunit ribosomal protein L19 [K02884]
- rplB (Gmet_0629): large subunit ribosomal protein L2 [K02886]
- rplT (Gmet_1414): large subunit ribosomal protein L20 [K02887]
- rplU (Gmet_3195): large subunit ribosomal protein L21 [K02888]
- rplV (Gmet_0631): large subunit ribosomal protein L22 [K02890]
- rplW (Gmet_0628): large subunit ribosomal protein L23 [K02892]
- rplX (Gmet_0637): large subunit ribosomal protein L24 [K02895]
- rplY (Gmet_2847): large subunit ribosomal protein L25 [K02897]
- rpmA (Gmet_3196): large subunit ribosomal protein L27 [K02899]
- rpmB (Gmet_2323): large subunit ribosomal protein L28 [K02902]
- rpmC (Gmet_0634): large subunit ribosomal protein L29 [K02904]
- rplC (Gmet_0626): large subunit ribosomal protein L3 [K02906]
- rpmD (Gmet_0644): large subunit ribosomal protein L30 [K02907]
- rpmE (Gmet_0377): large subunit ribosomal protein L31 [K02909]
- rpmF (Gmet_1597): large subunit ribosomal protein L32 [K02911]
- rpmG (Gmet_0612): large subunit ribosomal protein L33 [K02913]
- rpmH (Gmet_3564): large subunit ribosomal protein L34 [K02914]
- rpmI (Gmet_1413): large subunit ribosomal protein L35 [K02916]
- rpmJ (Gmet_0649): large subunit ribosomal protein L36 [K02919]
- rplD (Gmet_0627): large subunit ribosomal protein L4 [K02926]
- rplE (Gmet_0638): large subunit ribosomal protein L5 [K02931]
- rplF (Gmet_0641): large subunit ribosomal protein L6 [K02933]
- rplL (Gmet_0618): large subunit ribosomal protein L7/L12 [K02935]
- rplI (Gmet_2841): large subunit ribosomal protein L9 [K02939]
- rpsA (Gmet_0867): small subunit ribosomal protein S1 [K02945]
- Gmet_1102: small subunit ribosomal protein S1 [K02945]
- rpsJ (Gmet_0625): small subunit ribosomal protein S10 [K02946]
- rpsK (Gmet_0651): small subunit ribosomal protein S11 [K02948]
- rpsL (Gmet_0621): small subunit ribosomal protein S12 [K02950]
- rpsM (Gmet_0650): small subunit ribosomal protein S13 [K02952]
- rpsN (Gmet_0639): small subunit ribosomal protein S14 [K02954]
- rpsO (Gmet_1590): small subunit ribosomal protein S15 [K02956]
- rpsP (Gmet_2871): small subunit ribosomal protein S16 [K02959]
- rpsQ (Gmet_0635): small subunit ribosomal protein S17 [K02961]
- rpsR (Gmet_2843): small subunit ribosomal protein S18 [K02963]
- rpsS (Gmet_0630): small subunit ribosomal protein S19 [K02965]
- rpsB (Gmet_1250): small subunit ribosomal protein S2 [K02967]
- rpsT (Gmet_2297): small subunit ribosomal protein S20 [K02968]
- rpsU (Gmet_0391): small subunit ribosomal protein S21 [K02970]
- rpsC (Gmet_0632): small subunit ribosomal protein S3 [K02982]
- rpsD (Gmet_0652): small subunit ribosomal protein S4 [K02986]
- rpsE (Gmet_0643): small subunit ribosomal protein S5 [K02988]
- rpsF (Gmet_2844): small subunit ribosomal protein S6 [K02990]
- rpsG (Gmet_0622): small subunit ribosomal protein S7 [K02992]
- rpsH (Gmet_0640): small subunit ribosomal protein S8 [K02994]
- rpsI (Gmet_0607): small subunit ribosomal protein S9 [K02996]
